Organism: Lentithecium fluviatile CBS 122367. Proteins placed by automatic annotation (unreviewed entries).

Other members. Genes: K458DRAFT_417325 (A0A6G1J411)

Pathway: 7,8-dihydroneopterin triphosphate biosynthesis (cofactor biosynthesis) in Lentithecium fluviatile CBS 122367.
